Cell cycle organisation > mitosis and meiosis > meiotic recombination > meiotic crossover > FIGL1-FLIP meiotic crossover regulator complex > component FLIP
Aquilegia oxysepala, MapMan bin assignment (PLAZA 5.0)

Identifier: 13.3.5.5.5.2
Parent bin: Cell cycle organisation > mitosis and meiosis > meiotic recombination > meiotic crossover > FIGL1-FLIP meiotic crossover regulator complex

Genes assigned to this bin (1):
- Aqoxy2G03837
